Organism: Triticum aestivum
Source: MapMan bin assignment (PLAZA 5.0)

Genes assigned to this bin (9):
LOC123064785 LOC123072619 LOC123088402 LOC123151599 LOC123170226 TraesCS1B03G1017900 TraesCS1D03G0848100 TraesCS3D03G1086600 TraesCS7A03G0025000

MapMan bin: Carbohydrate metabolism > oxidative pentose phosphate pathway > oxidative phase > 6-phosphogluconate dehydrogenase
Identifier: 3.9.1.3
Parent bin: Carbohydrate metabolism > oxidative pentose phosphate pathway > oxidative phase
